# Ketogluconate Metabolism (SMP0463097)

Organism: Bacteroides eggerthii 1_2_48FAA
Category: Metabolite Pathway / Metabolic
Propagated by homology from SMP0002017

## Description
The ketogluconate metabolism starts with the degradation of 2,5-didehydro-D-gluconate either through a NADPH dependent 2,5-diketo-D-gluconate reductase resulting in the release of a NADP and 5-dehydro-D-gluconate or through a NADPH dependent 2,5-diketo-D-gluconate reductase protein complex resulting in the release of a NADP and a 2-keto-L-gulonate. The 2-keto-L-gulonate interacts with a NADPH 2-keto-L-gulonate reductase resulting in a NADP and a L-idonate. The L-idonate interacts with a NADP L-idonate 5-dehydrogenase resulting in the release of hydrogen ion, a NADPH and a 5-dehydro-D-gluconate. The 5-dehydro-D-gluconate interacts with a NADPH driven 5-keto-D-gluconate 5-reductase resulting in the release of a NADP and a D-gluconate. The other way to produce D-gluconate is by having 2,5-Didehydro-D-gluconate interacting with a NADPH and hydrogen ion resulting in the release of a NADP and a 2-keto-D-gluconate which then interact with NADPH a 2-keto-D-gluconate reductase resulting in a NADP and a D-gluconate The D-gluconate is phosphorylated by an ATP driven D-gluconate kinase resulting in a ADP, a hydrogen ion and a D-gluconate 6-phosphate. This compound can either join the Entner-Doudoroff pathway or be metabolized by a NADP dependent 6-phosphogluconate dehydrogenase resulting in a NADPH, a carbon dioxide and a D-ribulose 5-phosphate. The Entner-doudoroff pathway is dehydrated by a phosphogluconate dehydratase resulting in a water molecule and a 2-dehydro-3-deoxy-D-gluconate 6-phosphate. This compound then interacts with a 2-keto-3-deoxygluconate 6-phosphate aldolase resulting in a D-glyceraldehyde 3-phosphate and a pyruvic acid. The d-glyceraldehyde 3-phosphate is incorporated into a glycolysis while the pyruvic acid is decarboxylated into acetyl CoA

## Proteins
Reductase; Dihydroxy-acid dehydratase; Aldolase; 6-phosphogluconate dehydrogenase, decarboxylating

## Genes in the diagram
HMPREF1016_01857, HMPREF1016_03380, HMPREF1016_02255, HMPREF1016_01860, HMPREF1016_01235, HMPREF1016_02491, ilvD, HMPREF1016_02922, HMPREF1016_00560, HMPREF1016_00981

## Compounds and other labels in the diagram
2,5-Diketo-D-gluconate; 2-Keto-3-deoxy-6-phosphogluconic acid; 2-Keto-L-gluconate; 5-Keto-D-gluconate; Adenosine diphosphate; Adenosine triphosphate; Carbon dioxide; D-Glyceraldehyde 3-phosphate; D-Ribulose 5-phosphate; gluconate 6-phosphate; Gluconic acid; Hydrogen Ion; L-Idonate; NADP; NADPH; Protein; Pyruvic acid; Water